One subsystem of 1577792.3 (emmamglass/ProbioticsAndWomensHealth), a genome-scale metabolic model of Terrisporobacter othiniensis: 6 reactions and 12 genes.
The model file names no subsystems; reactions are grouped by the subsystem or pathway that their identifiers have in BiGG, VMH, KEGG or MetaCyc, so a group may be only a fragment of its pathway.
Gene identifiers with a prefix, such as psor:RSJ16_16125, appear to be sequence matches in KEGG and can belong to other species.

1. butanal dehydrogenase, EC 1.2.1.10, 1.2.1.57, 1.2.1.87
   Butanal + NAD + CoA <=> NADH + H+ + Butyryl-CoA  (cytosol)
   Genes: psor:RSJ16_16125

2. Butanoyl-CoA:acetate CoA-transferase, EC 2.8.3.8
   Butyryl-CoA + Acetate <=> Butyrate + Acetyl-CoA  (cytosol)
   Genes: cazo:G3A45_10465 or gfe:Gferi_11145

3. RXN-8889, EC 2.8.3.-
   4-Hydroxybutanoate + Acetyl-CoA <=> 4-Hydroxybutyryl-CoA + Acetate  (cytosol)
   Genes: med:MELS_0437 or arf:AR1Y2_2846

4. Atp:Butanoate 1-Phosphotransferase, EC 2.7.2.7
   ATP + Butyrate <=> Butanoylphosphate + ADP  (cytosol)
   Genes: cdf:CD630_23790 or cdf:CD630_01130

5. Butanoyl-Coa:Phosphate Butanoyltransferase, EC 2.3.1.19
   Phosphate + Butyryl-CoA <=> Butanoylphosphate + CoA  (cytosol)
   Genes: cdf:CD630_01120 or cni:Calni_0776 or cdf:CD630_07150 or ddf:DEFDS_1240

6. 4-Hydroxybutanoate:NAD+ oxidoreductase, EC 1.1.1.61, 1.2.1.16
   NADH + H+ + 4-Oxobutanoate <=> NAD + 4-Hydroxybutanoate  (cytosol)
   Genes: cpat:CLPA_c06290

Genes: cazo:G3A45_10465, gfe:Gferi_11145, cdf:CD630_23790, cdf:CD630_01130, med:MELS_0437, arf:AR1Y2_2846, cdf:CD630_01120, cni:Calni_0776, cdf:CD630_07150, ddf:DEFDS_1240, psor:RSJ16_16125, cpat:CLPA_c06290

Subsystem: Butanoate metabolism